Organism: Asparagus officinalis
Source: MapMan bin assignment (PLAZA 5.0)

Genes assigned to this bin (1):
- evm.TU.AsparagusV1_03.676.V1.1

MapMan bin: Protein homeostasis > ubiquitin-proteasome system > ubiquitin-fold protein conjugation > ubiquitin conjugation (ubiquitylation) > ubiquitin-ligase E3 activities > RING-domain E3 ligase activities > E3 ubiquitin ligase (BRG)
Identifier: 19.2.2.1.4.3.11
Parent bin: Protein homeostasis > ubiquitin-proteasome system > ubiquitin-fold protein conjugation > ubiquitin conjugation (ubiquitylation) > ubiquitin-ligase E3 activities > RING-domain E3 ligase activities
